Organism: Acidomonas methanolica NBRC 104435. Proteins placed by automatic annotation (unreviewed entries).

Member: starch synthase (EC 2.4.1.21). Genes: glgA (Amme_061_009, A0A023D5N3)
  [(1->4)-alpha-D-glucosyl](n) + ADP-alpha-D-glucose = [(1->4)-alpha-D-glucosyl](n+1) + ADP + H(+) [RHEA:18189]
Other members. Genes: glgB (Amme_061_008, A0A023D6L8)

Pathway: glycogen biosynthesis (glycan biosynthesis) in Acidomonas methanolica NBRC 104435.
